Carbohydrate metabolism

Organism: Eragrostis curvula
Source: Plant Reactome R-ECU-2883407; GO: carbohydrate metabolic process (GO:0005975)

Inferred computationally, by protein orthology, from the curated rice pathway; names of forms and residue numbers follow that pathway's proteins.

Parent pathway: Metabolism and regulation
Sub-pathways:
- CMP-KDO biosynthesis II (from D-arabinose 5-phosphate)
- Cytosolic glycolysis
- Plastid glycolysis
- Calvin cycle
- Dolichyl-diphosphooligosaccharide biosynthesis
- Stachyose biosynthesis
- Cellulose biosynthesis
- Starch biosynthesis
- Sucrose biosynthesis
- GDP-D-rhamnose biosynthesis
- GDP-L-fucose biosynthesis I (from GDP-D-mannose)
- GDP-mannose metabolism
- Peptidoglycan biosynthesis I
- UDP-D-glucuronate biosynthesis (from myo-inositol)
- UDP-D-xylose biosynthesis
- UDP-L-arabinose biosynthesis and transport
- UDP-D-apiose biosynthesis
- Fructan biosynthesis
- Galactose degradation II
- Glycerol degradation I
- Mannose degradation
- Trehalose biosynthesis I
- Trehalose degradation II
- Xylan biosynthesis
- Xyloglucan biosynthesis
- Xylogalacturonan biosynthesis
- Xylose degradation

Members (sub-pathways included) (211): EJB05_00070, EJB05_01190, EJB05_02511, EJB05_02669, EJB05_02834, EJB05_03044, EJB05_03045, EJB05_03052, EJB05_03157, EJB05_03169, EJB05_03325, EJB05_03716, EJB05_03922, EJB05_04119, EJB05_04182, EJB05_04225, EJB05_04237, EJB05_04413, EJB05_04673, EJB05_04692, EJB05_04900, EJB05_05732, EJB05_05754, EJB05_06187, EJB05_06691, EJB05_06701, EJB05_06922, EJB05_06923, EJB05_06926, EJB05_06928, EJB05_07131, EJB05_07134, EJB05_07229, EJB05_07343, EJB05_07566, EJB05_07781, EJB05_07794, EJB05_07885, EJB05_08040, EJB05_08152, EJB05_09583, EJB05_09988, EJB05_10028, EJB05_10051, EJB05_10068, EJB05_10406, EJB05_10639, EJB05_10910, EJB05_11404, EJB05_12205, EJB05_12206, EJB05_12207, EJB05_12876, EJB05_13309, EJB05_13510, EJB05_13513, EJB05_14547, EJB05_14583, EJB05_14751, EJB05_14752, EJB05_14965, EJB05_15262, EJB05_16556, EJB05_16640, EJB05_16659, EJB05_16969, EJB05_17942, EJB05_18043, EJB05_18414, EJB05_18720, EJB05_18730, EJB05_18993, EJB05_18997, EJB05_19077, EJB05_19440, EJB05_19620, EJB05_20018, EJB05_20019, EJB05_20022, EJB05_20161, EJB05_20162, EJB05_20375, EJB05_21480, EJB05_21483, EJB05_21854, EJB05_22039, EJB05_22245, EJB05_22946, EJB05_23213, EJB05_23448, EJB05_23462, EJB05_23487, EJB05_23684, EJB05_24503, EJB05_24581, EJB05_24744, EJB05_25288, EJB05_25536, EJB05_27831, EJB05_29482, EJB05_30255, EJB05_30421, EJB05_31082, EJB05_31153, EJB05_31788, EJB05_31892, EJB05_32454, EJB05_32464, EJB05_33280, EJB05_33335, EJB05_34181, EJB05_34187, EJB05_35278, EJB05_35279, EJB05_35415, EJB05_36521, EJB05_36695, EJB05_36799, EJB05_37639, EJB05_38250, EJB05_38314, EJB05_38356, EJB05_38559, EJB05_39900, EJB05_39912, EJB05_39997, EJB05_40210, EJB05_40398, EJB05_40877, EJB05_40896, EJB05_41081, EJB05_41093, EJB05_41248, EJB05_41266, EJB05_41510, EJB05_41766, EJB05_41846, EJB05_41877, EJB05_42220, EJB05_42263, EJB05_42496, EJB05_42616, EJB05_42929, EJB05_42930, EJB05_43039, EJB05_43096, EJB05_43317, EJB05_43368, EJB05_43381, EJB05_43685, EJB05_43842, EJB05_43885, EJB05_43982, EJB05_44062, EJB05_44185, EJB05_44198, EJB05_44233, EJB05_44235, EJB05_44658, EJB05_45355, EJB05_45544, EJB05_45546, EJB05_45711, EJB05_45720, EJB05_45721, EJB05_45722, EJB05_45724, EJB05_45753, EJB05_45848, EJB05_46084, EJB05_46094, EJB05_46215, EJB05_46410, EJB05_46442, EJB05_46443, EJB05_46461, EJB05_46726, EJB05_46863, EJB05_46964, EJB05_47487, EJB05_48292, EJB05_49557, EJB05_49614, EJB05_49718, EJB05_49719, EJB05_49874, EJB05_49905, EJB05_50994, EJB05_51984, EJB05_51993, EJB05_52517, EJB05_53324, EJB05_53431, EJB05_53696, EJB05_54004, EJB05_54064, EJB05_54065, EJB05_54067, EJB05_54229, EJB05_54502, EJB05_54562, EJB05_54581, EJB05_54584, EJB05_54586, EJB05_56022, EJB05_56682, EJB05_56774, EJB05_57072, EJB05_57087, EJB05_57281, EJB05_57676